Choline degradation in Clostridium tetani E88

Class: Amine and polyamine metabolism. Proteins placed by automatic annotation (unreviewed entries).

Member: choline trimethylamine-lyase (EC 4.3.99.4). Genes: cutC (CTC_01449, Q894T5)
  choline = trimethylamine + acetaldehyde [RHEA:35095]
Member. Genes: cutD (CTC_01448, Q894T6)
  glycyl-[protein] + reduced [flavodoxin] + S-adenosyl-L-methionine = glycin-2-yl radical-[protein] + semiquinone [flavodoxin] + 5'-deoxyadenosine + L-methionine + H(+) [RHEA:61976]
